A KEGG organism pathway
Organism: Geodermatophilus obscurus (Prokaryotes > Bacteria > Actinomycetota > Geodermatophilus)
The steps and any description are KEGG's general ones. This genome's genes are matched to them by orthology.

Reactions:
- L-Glutamate => L-Glutamyl 5-phosphate. ATP + L-Glutamate <=> ADP + L-Glutamyl 5-phosphate (R00239, EC 2.7.2.11). Catalysed by glutamate 5-kinase: Gobs_1591.
- L-Glutamyl 5-phosphate => L-Glutamate 5-semialdehyde. L-Glutamate 5-semialdehyde + Orthophosphate + NADP+ <=> L-Glutamyl 5-phosphate + NADPH + H+ (R03313, EC 1.2.1.41). Catalysed by glutamate-5-semialdehyde dehydrogenase: Gobs_1603.

The pathway described above: Carbapenem biosynthesis - Geodermatophilus obscurus
KEGG pathway gob00332
Class: Metabolism > Biosynthesis of other secondary metabolites

Carbapenems are broad-spectrum beta-lactam antibiotics, which are often considered as the antibiotics of last resort. A naturally occurring carbapenem, thienamycin, was first discovered in Streptomyces cattleya. This diagram shows how a simple carbapenem, carbapenem-3-carboxylate, is synthesized from malonyl-CoA and pyrroline-5-carboxylate. For structurally complex carbapenems, such as thienamycin, olivanic acid, epi-thienamycin and carbapenems of the OA-6129 group, uncertainty remains about the mechanism and timing for the inversion of the C-5 carbapenam bridgehead, the desaturation of the C-2/C-3 bond and the attachment of the C-2 and C-6 side chains.
